Protein modification > glycosylation > N-linked glycosylation > dolichol-phosphate-linked oligosaccharide precursor assembly > alpha-1,3/1,6-mannosyltransferase (ALG2)
Marchantia polymorpha, MapMan bin assignment (PLAZA 5.0)

Identifier: 18.1.1.4.4
Parent bin: Protein modification > glycosylation > N-linked glycosylation > dolichol-phosphate-linked oligosaccharide precursor assembly

Genes assigned to this bin (1):
- Mapoly0001s0113
